Glutathione biosynthesis in Dethiosulfatarculus sandiegensis

Class: Sulfur metabolism. Proteins placed by automatic annotation (unreviewed entries).

Sub-pathway: glutathione from L-cysteine and L-glutamate
Step 2 of 2: glutathione synthase (EC 6.3.2.3). Genes: gshB (X474_12540, A0A0D2JDF5)
  gamma-L-glutamyl-L-cysteine + glycine + ATP = glutathione + ADP + phosphate + H(+) [RHEA:13557]
